One subsystem of EMBL GEMs Paenibacillus oryzae 1DrF 4, a genome-scale metabolic model of Paenibacillus oryzae 1DrF 4: 3 reactions and 1 gene.
The model file names no subsystems; reactions are grouped by the subsystem or pathway that their identifiers have in BiGG, VMH, KEGG or MetaCyc, so a group may be only a fragment of its pathway.

1. Catechol 2 3 dioxygenase, EC 1.13.11.2
   O2 + Catechol => 2-Hydroxymuconate semialdehyde  (cytosol)

2. 2 hydroxymuconic semi aldehyde, EC 3.7.1.9
   H2O + 2-Hydroxymuconate semialdehyde => Formate + 2 H+ + 2-Oxopent-4-enoate  (cytosol)
   Genes: WP_068682284.1

3. Toluene monooxygenase  pWW0, EC 1.14.13, 1.14.13.
   H+ + NADH + O2 + Toluene => H2O + NAD+ + Benzyl alcohol  (cytosol)

Subsystem: Aromatic Compounds Degradation, Toluene Pathway